Inositol phosphate metabolism in unclassified Opitutae (metagenomic species pangenome msp_0672)
Subsystem of Gut microbiome atlas model msp_0672, a genome-scale metabolic model of unclassified Opitutae (metagenomic species pangenome msp_0672). It holds 3 reactions.
The model file names no subsystems; reactions are grouped by the subsystem or pathway that their identifiers have in BiGG, VMH, KEGG or MetaCyc, so a group may be only a fragment of its pathway.

- H2O + Inositol 1-phosphate → Phosphate + H+ + L-Inositol in the cytosol. myo-Inositol 1-phosphate phosphahydrolase (EC 3.1.3.25), no gene assigned.
- H2O + Inositol 4-phosphate → Phosphate + H+ + L-Inositol in the cytosol. myo-Inositol 4-phosphate phosphahydrolase (EC 3.1.3.25), no gene assigned.
- 2-Inosose → H2O + DKDI in the cytosol. 2,4,6/3,5-Pentahydroxycyclohexanone hydro-lyase (EC 4.2.1.44), no gene assigned.